EMBL GEMs Staphylococcus simiae CCM 7213, a genome-scale metabolic model of Staphylococcus simiae CCM 7213: subsystems with one or two reactions
The model file names no subsystems; reactions are grouped by the subsystem or pathway that their identifiers have in BiGG, VMH, KEGG or MetaCyc, so a group may be only a fragment of its pathway.

- H2O + Lactose-6-phosphate → D-Glucose + D-Galactose 6-phosphate in the cytosol. 6-phospho-beta-galactosidase, encoded by WP_002462553.1.
- D-Galactose 6-phosphate ⇌ D-Tagatose 6-phosphate in the cytosol. Galactose-6-phosphate isomerase, encoded by WP_002462558.1 and WP_002462559.1.
Subsystem: Galactose metabolism

- (S)-2-Acetolactate + H+ → CO2 + R Acetoin in the cytosol. Acetolactate decarboxylase (EC 4.1.1.5), encoded by WP_002463739.1.
Subsystem: Carbohydrate Metabolism

- Crotonoyl-CoA + H+ + NADH → Butanoyl-CoA + NAD+ in the cytosol. Acyl-CoA dehydrogenase (butanoyl-CoA) (EC 1.3.99.2), encoded by WP_002461835.1.
- H+ + Trans-Hex-2-enoyl-CoA + NADH → Hexanoyl-CoA (n-C6:0CoA) + NAD+ in the cytosol. Acyl-CoA dehydrogenase (hexanoyl-CoA) (EC 1.3.1.44), encoded by WP_002461835.1.
Subsystem: Fatty Acid Degradation

- Acyl carrier protein + H2O → Apoprotein + H+ + Pantetheine 4'-phosphate in the cytosol. [acyl-carrier-protein] phosphodiesterase (EC 3.1.4.14), encoded by WP_002463804.1.
Subsystem: Vitamins & Cofactor Biosynthesis

- Acetyl phosphate + H2O → Acetate + H+ + Phosphate in the cytosol. Acylphosphatase (2) (EC 3.6.1.7), encoded by WP_002464628.1.
Subsystem: Pyruvate Met

- ATP + Deoxycytidine → ADP + DCMP + H+ in the cytosol. Deoxycytidine kinase (EC 2.7.1.145, 2.7.1.213, 2.7.1.74), encoded by WP_002464122.1.
- ATP + Deoxyinosine → ADP + DIMP in the cytosol. Deoxyinosine kinase, encoded by WP_002464120.1.
Subsystem: Nucleotides and nucleic acids

- DAMP + DATP ⇌ 2 DADP in the cytosol. Adenylate kinase (d form), encoded by WP_002461773.1.
Subsystem: Nucleotides

- 2-Oxoglutarate + D-Alanine ⇌ D-Glutamate + Pyruvate in the cytosol. D-alanine transaminase (EC 2.6.1.21), encoded by WP_002464303.1.
Subsystem: Stickland Reaction

- D-Glyceraldehyde + H+ + NADPH → Glycerol + NADP+ in the cytosol. Alcohol dehydrogenase  glycerol  NADP (EC 1.1.1.72), encoded by WP_002462292.1 or WP_002464515.1.
- ATP + Dihydroxyacetone → ADP + Dihydroxyacetone phosphate + H+ in the cytosol. Dihydroxyacetone kinase (EC 2.7.1.29), encoded by WP_040802003.1.
Subsystem: Glycerolipid metabolism

- L-Arabinose + H+ + NADPH ⇌ NADP+ + L Arabinitol in the cytosol. Arabinose reductase (EC 1.1.1.2, 1.1.1.21), encoded by WP_002464274.1.
- H2O + Formamide → Formate + Ammonium in the cytosol. FORAMD (EC 3.5.1.49), no gene assigned.
Subsystem: Carbohydrates and related molecules

- L-Arginine + H2O → Ornithine + Urea in the cytosol. Arginase (EC 3.5.3.1), encoded by WP_002461718.1.
Subsystem: Urea cycle/amino group metabolism

- Ornithine [cytosol] + L-Arginine [extracellular space] ⇌ L-Arginine [cytosol] + Ornithine [extracellular space]. Arginine/ornithine antiporter, encoded by WP_002464536.1.
Subsystem: ARG transport

- Betaine aldehyde + H2O + NAD+ → Glycine betaine + 2 H+ + NADH in the cytosol. Betaine-aldehyde dehydrogenase (EC 1.2.1.8), encoded by WP_002464658.1.
- Glycine + H+ + Lipoylprotein → CO2 + S Aminomethyldihydrolipoylprotein in the cytosol. Glycine-cleavage complex (EC 1.4.4.2), encoded by WP_002464329.1 and WP_002464330.1.
Subsystem: Glycine, serine and threonine metabolism

- Betaine aldehyde + H2O + NADP+ → Glycine betaine + 2 H+ + NADPH in the cytosol. Betaine-aldehyde dehydrogenase (EC 1.2.1.8), encoded by WP_002464658.1.
Subsystem: Alternate Carbon and Nitrogen source, Amines and Polyamines Metabolism

- NAD+ + R R 2 3 Butanediol ⇌ H+ + NADH + R Acetoin in the cytosol. R R  butanediol dehydrogenase (EC 1.1.1.4), encoded by WP_002464709.1.
- CO2 + H2O ⇌ H+ + Bicarbonate in the cytosol. HCO3 equilibration reaction (EC 4.2.1.1), encoded by WP_002464539.1 (can also be spontaneous).
Subsystem: Butanoate metabolism

- H2O + 0.02 CDPdiacylglycerol (Saureus) → CMP + 2 H+ + 0.02 Phosphatidate (Saureus) in the cytosol. CDP-Diacylglycerol pyrophostatase (Saureus), no gene assigned.
- CTP + H+ + 0.02 Phosphatidate (Saureus) ⇌ Diphosphate + 0.02 CDPdiacylglycerol (Saureus) in the cytosol. CDP-Diacylglycerol synthetase (Saureus), encoded by WP_002464268.1.
Subsystem: Lipid & Cell Wall Metabolism

- Choline + NAD+ → Betaine aldehyde + H+ + NADH in the cytosol. Choline dehydrogenase (EC 1.1.1.1), encoded by WP_002464657.1.
- H+ + Ammonium hydroxide ⇌ H2O + Ammonium in the cytosol. NH4OH dissociation, no gene assigned.
Subsystem: Other Amino Acid Metabolism

- ATP + Ammonium + UTP → ADP + CTP + 2 H+ + Phosphate in the cytosol. CTP synthase  NH3 (EC 6.3.4.2), encoded by WP_002464750.1.
- H+ + H2O + 5-Methylcytosine ⇌ Ammonium + Thymine in the cytosol. 5-Methylcytosine aminohydrolase (EC 3.5.4.1), encoded by WP_002464118.1.
Subsystem: Nucleotide Metabolism

- GTP + 3 H2O → Formate + 2 H+ + Diphosphate + 2 5 Diamino 6 hydroxy 4 5 phosphoribosylamino pyrimidine in the cytosol. GTP cyclohydrolase II, encoded by WP_002464287.1.
- H+ + H2O + 2 5 Diamino 6 hydroxy 4 5 phosphoribosylamino pyrimidine → 5-Amino-6-(5'-phosphoribosylamino)uracil + Ammonium in the cytosol. Diaminohydroxyphosphoribosylaminopyrimidine deaminase, encoded by WP_002464863.1 or WP_088177491.1.
Subsystem: Riboflavin metabolism

- Farnesyl diphosphate + 7 Isopentenyl diphosphate → 7 Diphosphate + All trans Decaprenyl diphosphate in the cytosol. Decaprenyl synthase (EC 2.5.1.91), no gene assigned.
- Isopentenyl diphosphate + All trans Decaprenyl diphosphate → Diphosphate + Undecaprenyl diphosphate in the cytosol. Undecaprenyl-diphosphate synthase, encoded by WP_002464269.1.
Subsystem: Polyprenyl Metabolism

- ATP + CoA + Hexadecanoate (n-C16:0) → AMP + Palmitoyl-CoA (n-C16:0CoA) + Diphosphate in the cytosol. Fatty acid  CoA ligase  hexadecanoate (EC 6.2.1.3), encoded by WP_002463826.1.
Subsystem: Fatty acid activation

- Formate + NAD+ → CO2 + NADH in the cytosol. Formate dehydrogenase (EC 1.2.1.2), encoded by WP_002462484.1 and WP_002464045.1.
Subsystem: Methane metabolism

- NADP+ + Reduced ferredoxin ⇌ H+ + NADPH + Oxidized ferredoxin in the cytosol. FRDO (EC 1.18.1.2), no gene assigned.
Subsystem: Respiratory chain

- 5,6,7,8-Tetrahydrofolate + S Aminomethyldihydrolipoylprotein → 5,10-Methylenetetrahydrofolate + Ammonium + Dihydrolipolprotein in the cytosol. Glycine cleavage complex (EC 2.1.2.10), encoded by WP_002464077.1 and WP_002464331.1.
Subsystem: One carbon pool by folate

- D-Glucarate [extracellular space] + H+ [extracellular space] ⇌ D-Glucarate [cytosol] + H+ [cytosol]. D-glucarate transport via proton symport, reversible, encoded by WP_002463344.1.
Subsystem: Putative Transporters

- Glycolate + O2 → Glyoxylate + Hydrogen peroxide in the cytosol. Glycolate oxidase (EC 1.1.3.15), no gene assigned.
Subsystem: Glyoxylate and dicarboxylate metabolism

- Butanoyl-CoA ⇌ Isobutyryl-CoA in the cytosol. Isobutyryl-CoA mutase (EC 5.4.99.13), no gene assigned.
Subsystem: Central Metabolism

- Acetyl-CoA + 17 H+ + 6 Malonyl-CoA + 12 NADPH → 6 CO2 + 7 CoA + 5 H2O + 12 NADP+ + Tetradecanoate (n-C14:0) in the cytosol. B-ketoacyl synthetase (n-C14:0) (EC 2.3.1.41), encoded by WP_002465307.1 and WP_002465308.1.
Subsystem: Lipids

- Acetyl-CoA + 20 H+ + 7 Malonyl-CoA + 14 NADPH → 7 CO2 + 8 CoA + 6 H2O + Hexadecanoate (n-C16:0) + 14 NADP+ in the cytosol. B-ketoacyl synthetase (palmitate, n-C16:0) (EC 2.3.1.85), encoded by WP_002465307.1 and WP_002465308.1.
Subsystem: Fatty acid elongation

- ATP [cytosol] + H2O [cytosol] + L-Lysine [extracellular space] → ADP [cytosol] + H+ [cytosol] + L-Lysine [cytosol] + Phosphate [cytosol]. L-lysine transport via ABC system (EC 3.6.3.21), encoded by WP_002464525.1 or WP_002465060.1.
Subsystem: ATP-driven transport

- H+ + 5,10-Methylenetetrahydrofolate + 2 NADH + Ferredoxin (oxidized form 4:2) ⇌ 5-Methyltetrahydrofolate + 2 NAD+ + Ferredoxin (reduced form 4:2) in the cytosol. 5,10-methylenetetrahydrofolate reductase (Ferredoxin) Electron bifurcating, no gene assigned.
Subsystem: Wood Ljungadhl Pathway

- H+ + Nicotinate + 5-Phospho-alpha-D-ribose 1-diphosphate → Nicotinate D-ribonucleotide + Diphosphate in the cytosol. NAPRTase (EC 2.4.2.11), encoded by WP_002464729.1.
Subsystem: Nicotinate and nicotinamide metabolism

- H2O + NMN → Phosphate + N Ribosylnicotinamide C11H15N2O5 in the cytosol. Nicotinamide ribonucleotide phosphohydrolase (EC 3.1.3.5), encoded by WP_002464387.1.
- Phosphate + N Ribosylnicotinamide C11H15N2O5 ⇌ H+ + Nicotinamide + Alpha-D-Ribose 1-phosphate in the cytosol. Purine nucleoside phosphorylase (EC 2.4.2.1), no gene assigned.
Subsystem: NAD Metabolism

- ATP + H2O → ADP + H+ + Phosphate in the cytosol. Nucleoside-triphosphatase (ATP) (EC 3.6.4.9), encoded by WP_002462777.1 or WP_002464552.1 or WP_002465126.1.
- ATP + H2O → ADP + H+ + Phosphate in the cytosol. ATP maintenance requirement (EC 3.6.1.15, 3.6.1.3, 3.6.1.5), spontaneous (no gene).
Subsystem: Biomass and maintenance functions

- Nitrate + Reduced thioredoxin → H2O + Nitrite + Oxidized thioredoxin in the cytosol. NTRARz, encoded by WP_002464887.1.
Subsystem: Nitrite metabolism

- ATP [cytosol] + H2O [cytosol] + Ornithine [extracellular space] → ADP [cytosol] + H+ [cytosol] + Ornithine [cytosol] + Phosphate [cytosol]. Ornithine transport via ABC system (EC 3.6.3.21), encoded by WP_002464710.1 and WP_002464711.1 and WP_002464712.1.
Subsystem: ORN transport

- H2O + Raffinose → D-Fructose + Melibiose in the cytosol. Raffinose hydrolyzing enzyme (EC 3.2.1.26), encoded by WP_002461629.1 or WP_002464785.1.
Subsystem: Raffinose Metabolism

- NAD+ + D-Sorbitol → D-Fructose + H+ + NADH in the cytosol. D sorbitol dehydrogenase  D fructose producing (EC 1.1.1.15), encoded by WP_002461619.1 or WP_002461621.1.
Subsystem: Fructose and mannose metabolism

- H+ [extracellular space] + D-Sorbitol [extracellular space] → H+ [cytosol] + D-Sorbitol [cytosol]. D sorbitol transport in via proton symport, no gene assigned.
Subsystem: Secondary transporters

- Pyruvate + L-Serine ⇌ L-Alanine + Hydroxypyruvate in the cytosol. Serine-pyruvate aminotransferase (EC 2.6.1.51), no gene assigned.
Subsystem: Alanine, aspartate and glutamate metabolism

- Hydrogen peroxide + Reduced thioredoxin → 2 H2O + Oxidized thioredoxin in the cytosol. Hydrogen peroxide reductase (thioredoxin) (EC 1.11.1.16), encoded by (WP_002462022.1 and WP_002464235.1) or (WP_002464081.1 and WP_002464887.1).
Subsystem: Cofactor and Prosthetic Group Metabolism

- 2-Oxoglutarate + L-Tryptophan ⇌ L-Glutamate + Indolepyruvate in the cytosol. Tryptophan transaminase (EC 2.6.1.27), encoded by WP_040801924.1.
Subsystem: Tryptophan metabolism

- H2O + UDP-N-acetyl-D-glucosamine → N-Acetyl-D-mannosamine + H+ + UDP in the cytosol. UDP-N-acetyl-D-glucosamine 2-epimerase (Hydrolysis) (EC 5.1.3.7), encoded by WP_002464808.1.
Subsystem: Aminosugar metabolism

- 2 H+ + H2O + Urea → CO2 + 2 Ammonium in the cytosol. Urease (EC 3.5.1.5), encoded by WP_002461837.1 and WP_002461838.1 and WP_002461840.1 and WP_002461841.1 and WP_002461842.1 and WP_002461843.1 and WP_002461844.1.
Subsystem: UREA CYCLE